Pyrimidine metabolism in Psychrobacter glaciei
Subsystem of Psychrobacter_glaciei_A27_bc71__testmultiplegenomes_RAST_fbamodel_SEED_model (TheMEMOLab/SalmonMicrobialGenomeAtlas_SMGA), a genome-scale metabolic model of Psychrobacter glaciei. It holds 35 reactions and 29 genes.
The model file names no subsystems; reactions are grouped by the subsystem or pathway that their identifiers have in BiGG, VMH, KEGG or MetaCyc, so a group may be only a fragment of its pathway.

reaction | equation | compartment | EC | gene rule | PMID
ATP:CMP phosphotransferase | ATP + CMP + H+ <=> ADP + CDP | cytosol_0 | 2.7.4.14, 2.7.4.25 | Psychrobacter_glaciei_A27_bc71__testmultiplegenomes.RAST.CDS.2339 | -
2'-Deoxycytidine diphosphate:oxidized-thioredoxin 2'-oxidoreductase | CDP + trdrd => H2O + dCDP + trdox | cytosol_0 | 1.17.4.1 | Psychrobacter_glaciei_A27_bc71__testmultiplegenomes.RAST.CDS.2080 or Psychrobacter_glaciei_A27_bc71__testmultiplegenomes.RAST.CDS.2076 | -
ATP dCDP phosphotransferase | ATP + dCDP <=> ADP + dCTP | cytosol_0 | 2.7.4.6 | Psychrobacter_glaciei_A27_bc71__testmultiplegenomes.RAST.CDS.1030 | -
dCTP aminohydrolase | H2O + H+ + dCTP => NH3 + dUTP | cytosol_0 | 3.5.4.13 | Psychrobacter_glaciei_A27_bc71__testmultiplegenomes.RAST.CDS.2244 or Psychrobacter_glaciei_A27_bc71__testmultiplegenomes.RAST.CDS.2245 | -
ATP dUDP phosphotransferase | ATP + dUDP <=> ADP + dUTP | cytosol_0 | 2.7.4.6 | Psychrobacter_glaciei_A27_bc71__testmultiplegenomes.RAST.CDS.1030 | -
dUTP nucleotidohydrolase | H2O + dUTP => PPi + 2 H+ + dUMP | cytosol_0 | 3.6.1.19, 3.6.1.23 | Psychrobacter_glaciei_A27_bc71__testmultiplegenomes.RAST.CDS.957 | -
ATP dUMP phosphotransferase | ATP + H+ + dUMP <=> ADP + dUDP | cytosol_0 | 2.7.4.4, 2.7.4.9 | Psychrobacter_glaciei_A27_bc71__testmultiplegenomes.RAST.CDS.368 or Psychrobacter_glaciei_A27_bc71__testmultiplegenomes.RAST.CDS.760 | -
2 Deoxyuridine 5 monophosphate phosphohydrolase | H2O + dUMP => Phosphate + Deoxyuridine | cytosol_0 | 3.1.3.5 | Psychrobacter_glaciei_A27_bc71__testmultiplegenomes.RAST.CDS.1044 or Psychrobacter_glaciei_A27_bc71__testmultiplegenomes.RAST.CDS.1044 or Psychrobacter_glaciei_A27_bc71__testmultiplegenomes.RAST.CDS.2901 or Psychrobacter_glaciei_A27_bc71__testmultiplegenomes.RAST.CDS.393 | -
5,10-Methylenetetrahydrofolate:dUMP C-methyltransferase | 5-10-Methylenetetrahydrofolate + dUMP => dTMP + Dihydrofolate | cytosol_0 | 2.1.1.45 | Psychrobacter_glaciei_A27_bc71__testmultiplegenomes.RAST.CDS.2966 | -
Thymidylate 5'-phosphohydrolase | H2O + dTMP => Phosphate + Thymidine | cytosol_0 | 3.1.3.35, 3.1.3.5 | Psychrobacter_glaciei_A27_bc71__testmultiplegenomes.RAST.CDS.393 or Psychrobacter_glaciei_A27_bc71__testmultiplegenomes.RAST.CDS.2901 or Psychrobacter_glaciei_A27_bc71__testmultiplegenomes.RAST.CDS.1044 | -
ATP:dTMP phosphotransferase | ATP + H+ + dTMP <=> ADP + dTDP | cytosol_0 | 2.7.4.12, 2.7.4.13, 2.7.4.9 | Psychrobacter_glaciei_A27_bc71__testmultiplegenomes.RAST.CDS.760 or Psychrobacter_glaciei_A27_bc71__testmultiplegenomes.RAST.CDS.368 | -
ATP dTDP phosphotransferase | ATP + dTDP <=> ADP + TTP | cytosol_0 | 2.7.4.6 | Psychrobacter_glaciei_A27_bc71__testmultiplegenomes.RAST.CDS.1030 | -
ATP dCMP phosphotransferase | ATP + H+ + dCMP <=> ADP + dCDP | cytosol_0 | 2.7.4.14, 2.7.4.25 | Psychrobacter_glaciei_A27_bc71__testmultiplegenomes.RAST.CDS.2339 | -
NADPH oxidized thioredoxin oxidoreductase | NADPH + H+ + trdox <=> NADP + trdrd | cytosol_0 | 1.6.4.5, 1.8.1.9 | Psychrobacter_glaciei_A27_bc71__testmultiplegenomes.RAST.CDS.727 or Psychrobacter_glaciei_A27_bc71__testmultiplegenomes.RAST.CDS.726 | -
2 Deoxyuridine 5 diphosphate oxidized thioredoxin 2 oxidoreductase | UDP + trdrd => H2O + dUDP + trdox | cytosol_0 | 1.17.4.1 | Psychrobacter_glaciei_A27_bc71__testmultiplegenomes.RAST.CDS.2080 or Psychrobacter_glaciei_A27_bc71__testmultiplegenomes.RAST.CDS.2076 | -
ATP CDP phosphotransferase | ATP + CDP <=> ADP + CTP | cytosol_0 | 2.7.4.6 | Psychrobacter_glaciei_A27_bc71__testmultiplegenomes.RAST.CDS.1030 | -
CTP aminohydrolase | H2O + CTP + H+ => NH3 + UTP | cytosol_0 | 3.5.4.13 | Psychrobacter_glaciei_A27_bc71__testmultiplegenomes.RAST.CDS.2244 or Psychrobacter_glaciei_A27_bc71__testmultiplegenomes.RAST.CDS.2245 | -
Uridine triphosphate pyrophosphohydrolase | H2O + UTP => PPi + 2 H+ + UMP | cytosol_0 | 3.6.1.19, 3.6.1.8 | Psychrobacter_glaciei_A27_bc71__testmultiplegenomes.RAST.CDS.328 | -
Uridine 5'-monophosphate phosphohydrolase | H2O + UMP => Phosphate + Uridine | cytosol_0 | 3.1.3.5 | Psychrobacter_glaciei_A27_bc71__testmultiplegenomes.RAST.CDS.393 or Psychrobacter_glaciei_A27_bc71__testmultiplegenomes.RAST.CDS.2901 or Psychrobacter_glaciei_A27_bc71__testmultiplegenomes.RAST.CDS.1044 | -
ATP UMP phosphotransferase | ATP + H+ + UMP <=> ADP + UDP | cytosol_0 | 2.7.4.14, 2.7.4.22, 2.7.4.4 | Psychrobacter_glaciei_A27_bc71__testmultiplegenomes.RAST.CDS.2384 | -
UTP L glutamine amido ligase ADP forming | H2O + ATP + L-Glutamine + UTP => ADP + Phosphate + L-Glutamate + CTP + 2 H+ | cytosol_0 | 6.3.4.2 | Psychrobacter_glaciei_A27_bc71__testmultiplegenomes.RAST.CDS.2464 | -
CTP diphosphohydrolase diphosphate forming | H2O + CTP => PPi + CMP + 2 H+ | cytosol_0 | 3.6.1.-, 3.6.1.65, 3.6.1.8 | Psychrobacter_glaciei_A27_bc71__testmultiplegenomes.RAST.CDS.328 | -
UTP:ammonia ligase(ADP-forming) | ATP + NH3 + UTP => ADP + Phosphate + CTP + 2 H+ | cytosol_0 | 6.3.4.2 | Psychrobacter_glaciei_A27_bc71__testmultiplegenomes.RAST.CDS.2464 | -
ATP UDP phosphotransferase | ATP + UDP <=> ADP + UTP | cytosol_0 | 2.7.4.6 | Psychrobacter_glaciei_A27_bc71__testmultiplegenomes.RAST.CDS.1030 | -
ATP 2 deoxy 5 hydroxymethylcytidine 5 diphosphate phosphotransferase | ATP + 2'-Deoxy-5-hydroxymethylcytidine-5'-diphosphate => ADP + 2'-Deoxy-5-hydroxymethylcytidine-5'-triphosphate | cytosol_0 | 2.7.4.6 | Psychrobacter_glaciei_A27_bc71__testmultiplegenomes.RAST.CDS.1030 | -
2'-Deoxycytidine 5'-monophosphate phosphohydrolase | H2O + dCMP => Phosphate + Deoxycytidine | cytosol_0 | 3.1.3.-, 3.1.3.5 | Psychrobacter_glaciei_A27_bc71__testmultiplegenomes.RAST.CDS.1044 or Psychrobacter_glaciei_A27_bc71__testmultiplegenomes.RAST.CDS.2901 or Psychrobacter_glaciei_A27_bc71__testmultiplegenomes.RAST.CDS.393 | -
Orotidine 5 phosphate diphosphate phospho alpha D ribosyl transferase | PRPP + Orotate => PPi + H+ + Orotidylic acid | cytosol_0 | 2.4.2.10 | Psychrobacter_glaciei_A27_bc71__testmultiplegenomes.RAST.CDS.2658 | -
orotidine 5 phosphate carboxy lyase UMP forming | H+ + Orotidylic acid => CO2 + UMP | cytosol_0 | 4.1.1.23 | Psychrobacter_glaciei_A27_bc71__testmultiplegenomes.RAST.CDS.2335 | -
(S)-Dihydroorotate amidohydrolase | H2O + S-Dihydroorotate <=> H+ + N-Carbamoyl-L-aspartate | cytosol_0 | 3.5.2.3 | Psychrobacter_glaciei_A27_bc71__testmultiplegenomes.RAST.CDS.2453 or Psychrobacter_glaciei_A27_bc71__testmultiplegenomes.RAST.CDS.907 | -
Cytidine-5'-monophosphate phosphohydrolase | H2O + CMP => Phosphate + Cytidine | cytosol_0 | 3.1.3.5, 3.1.3.91 | Psychrobacter_glaciei_A27_bc71__testmultiplegenomes.RAST.CDS.393 or Psychrobacter_glaciei_A27_bc71__testmultiplegenomes.RAST.CDS.2901 or Psychrobacter_glaciei_A27_bc71__testmultiplegenomes.RAST.CDS.1044 | -
UMP diphosphate phospho alpha D ribosyltransferase | Uracil + PRPP => PPi + H+ + UMP | cytosol_0 | 2.4.2.9 | Psychrobacter_glaciei_A27_bc71__testmultiplegenomes.RAST.CDS.2908 | -
P1 P4 bis5 uridyl tetraphosphate uridylohydrolase | H2O + UppppU => UTP + H+ + UMP | cytosol_0 | 3.6.1.17 | Psychrobacter_glaciei_A27_bc71__testmultiplegenomes.RAST.CDS.1992 | -
hydrogen carbonate L glutamine amido ligase ADP forming carbamate phosphorylating | H2O + 2 ATP + L-Glutamine + H2CO3 => 2 ADP + Phosphate + L-Glutamate + 2 H+ + Carbamoylphosphate | cytosol_0 | 6.3.5.5 | (Psychrobacter_glaciei_A27_bc71__testmultiplegenomes.RAST.CDS.2113 or Psychrobacter_glaciei_A27_bc71__testmultiplegenomes.RAST.CDS.2114) and Psychrobacter_glaciei_A27_bc71__testmultiplegenomes.RAST.CDS.2112 | -
Carbamoyl-phosphate:L-aspartate carbamoyltransferase | L-Aspartate + Carbamoylphosphate => Phosphate + H+ + N-Carbamoyl-L-aspartate | cytosol_0 | 2.1.3.2 | Psychrobacter_glaciei_A27_bc71__testmultiplegenomes.RAST.CDS.906 | -
3 hydroxypropionate NADP plus oxidoreductase | NADP + Hydracrylic acid <=> NADPH + H+ + 3-Oxopropanoate | cytosol_0 | 1.1.1.-, 1.1.1.298 | Psychrobacter_glaciei_A27_bc71__testmultiplegenomes.RAST.CDS.2909 | -

Genes: Psychrobacter_glaciei_A27_bc71__testmultiplegenomes.RAST.CDS.2339, Psychrobacter_glaciei_A27_bc71__testmultiplegenomes.RAST.CDS.1030, Psychrobacter_glaciei_A27_bc71__testmultiplegenomes.RAST.CDS.1044, Psychrobacter_glaciei_A27_bc71__testmultiplegenomes.RAST.CDS.2901, Psychrobacter_glaciei_A27_bc71__testmultiplegenomes.RAST.CDS.393, Psychrobacter_glaciei_A27_bc71__testmultiplegenomes.RAST.CDS.2335, Psychrobacter_glaciei_A27_bc71__testmultiplegenomes.RAST.CDS.2658, Psychrobacter_glaciei_A27_bc71__testmultiplegenomes.RAST.CDS.2453, Psychrobacter_glaciei_A27_bc71__testmultiplegenomes.RAST.CDS.907, Psychrobacter_glaciei_A27_bc71__testmultiplegenomes.RAST.CDS.328, Psychrobacter_glaciei_A27_bc71__testmultiplegenomes.RAST.CDS.2908, Psychrobacter_glaciei_A27_bc71__testmultiplegenomes.RAST.CDS.2464, Psychrobacter_glaciei_A27_bc71__testmultiplegenomes.RAST.CDS.906, Psychrobacter_glaciei_A27_bc71__testmultiplegenomes.RAST.CDS.1992, Psychrobacter_glaciei_A27_bc71__testmultiplegenomes.RAST.CDS.2244, Psychrobacter_glaciei_A27_bc71__testmultiplegenomes.RAST.CDS.2245, Psychrobacter_glaciei_A27_bc71__testmultiplegenomes.RAST.CDS.2113, Psychrobacter_glaciei_A27_bc71__testmultiplegenomes.RAST.CDS.2114, Psychrobacter_glaciei_A27_bc71__testmultiplegenomes.RAST.CDS.2112, Psychrobacter_glaciei_A27_bc71__testmultiplegenomes.RAST.CDS.368, Psychrobacter_glaciei_A27_bc71__testmultiplegenomes.RAST.CDS.760, Psychrobacter_glaciei_A27_bc71__testmultiplegenomes.RAST.CDS.2080, Psychrobacter_glaciei_A27_bc71__testmultiplegenomes.RAST.CDS.2076, Psychrobacter_glaciei_A27_bc71__testmultiplegenomes.RAST.CDS.2384, Psychrobacter_glaciei_A27_bc71__testmultiplegenomes.RAST.CDS.957, Psychrobacter_glaciei_A27_bc71__testmultiplegenomes.RAST.CDS.727, Psychrobacter_glaciei_A27_bc71__testmultiplegenomes.RAST.CDS.726, Psychrobacter_glaciei_A27_bc71__testmultiplegenomes.RAST.CDS.2966, Psychrobacter_glaciei_A27_bc71__testmultiplegenomes.RAST.CDS.2909